Oxidative phosphorylation in Paracoccus haematequi

Class: Energy metabolism. Proteins placed by automatic annotation (unreviewed entries).

Member: cytochrome-c oxidase (EC 7.1.1.9). Genes: PARHAE_01128 (A0A3S4CHI5), ctaD (PARHAE_00644, A0A3S4CHW5), ctaDII (PARHAE_00215, A0A3S4D8S4)
  4 Fe(II)-[cytochrome c] + O2 + 8 H(+)(in) = 4 Fe(III)-[cytochrome c] + 2 H2O + 4 H(+)(out) [RHEA:11436]
Other members. Genes: ccoP (PARHAE_01131, A0A447IKH7)
